Organism: Ignavibacteriales bacterium, genome GCA_015709675.1 (Other_Bacteria); 2 of 2 orthologous groups of one pathway present.

- AdhE, Succinate-semialdehyde dehydrogenase (COG1012; EC 1.2.1.16): HRU80_07110 (QOJ28657.1, 529 aa), HRU80_11020 (QOJ29383.1, 456 aa), HRU80_11205 (QOJ29413.1, 510 aa), HRU80_12560 (QOJ29661.1, 516 aa), HRU80_16370 (QOJ30362.1, 519 aa)
- PutA, Proline dehydrogenase (COG0506; EC 1.5.5.2): HRU80_08440 (QOJ28908.1, 285 aa)

Pathway or system: Proline degradation.
